Exchange and demand reactions in Oceanicoccus sagamiensis NBRC 107125
Subsystem of EMBL GEMs Oceanicoccus sagamiensis NBRC 107125, a genome-scale metabolic model of Oceanicoccus sagamiensis NBRC 107125. It holds 118 reactions.

Boundary reactions, extracellular space, both ways: D-Glucose; H2O; H+; 2-Phosphoglycolate; L-Leucine; L-alanine-D-glutamate-meso-2,6-diaminoheptanedioate; 4-Hydroxybenzaldehyde; L-Alanine; Chloride; L-Arabinose; Acetaldehyde; N-Acetyl-D-glucosamine; Acetate; Choline; Phosphate; Ammonium; D-Alanyl-D-alanine; D-Alanine; L-Arginine; N-Acetyl-D-glucosamine(anhydrous)N-Acetylmuramic acid; Fe3+; L-Lysine; Ornithine; L-Aspartate; Arsenite; Arsenate; Potassium; L-Proline; Methanol; Butyrate (n-C4:0); Benzyl alcohol; Benzoate; Calcium; Choline sulfate; Citrate; Magnesium; Mn2+; Co2+; Zinc; Succinate; Formate; Oxalate; CO2; Core oligosaccharide lipid A; Cu2+; Cu+; O2; L-Glutamate; Diacetyl; Decanoate (n-C10:0); Dodecanoate (n-C12:0); Dimethyl sulfide; Dimethyl sulfoxide; Deoxyribose; D-Galacturonate; Hexadecanoate (n-C16:0); Hexadecenoate (n-C16:1); Octadecanoate (n-C18:0); Octadecenoate (n-C18:1); Tetradecanoate (n-C14:0); Ethanol; H2; Fe2+; Enterochelin; Fe-enterobactin; D-Fructose; D-Glucose 1-phosphate; Sn-Glycero-3-phosphoethanolamine; D-Gluconate; D-Glucuronate; Glycine betaine; Glycerol; Guanine; Hydrogen sulfide; 3-hydroxycinnamic acid; Protoheme; L-Histidine; 4-Hydroxyphenylacetate; Hypoxanthine; Taurine; L-Isoleucine; Myo-Inositol; KDO(2)-lipid IV(A); KDO(2)-lipid (A); D-Malate; Molybdate; Undecaprenyl diphosphate; NMN; Nitrite; N Ribosylnicotinamide C11H15N2O5; Nitrate; Octanoate (n-C8:0); Orotate; Phenylacetic acid; Propionate (n-C3:0); L-Prolinylglycine; Putrescine; Pyruvate; Sulfate; L-Valine; Spermidine; Salmochelin-S4-Fe-III; Salmochelin-S4; Sulfur; D-tartrate; Toluene; Thiosulfate; Tetradecenoate (n-C14:1); Undecaprenyl phosphate; Xylan (12 backbone units, 3 glcur side chain); Xylan (4 backbone units, 1 glcur side chain); Xylan (8 backbone units, 2 glcur side chain).

Boundary reactions, cytosol, leaves the system: 2-Octaprenyl-6-hydroxyphenol; 4-Hydroxy-benzyl alcohol; 5'-deoxyribose; Bis-molybdopterin guanine dinucleotide; Lipoate (protein bound); Siroheme.